Organism: Actinomycetospora cinnamomea. Proteins placed by automatic annotation (unreviewed entries).

Sub-pathway: L-leucine from 3-methyl-2-oxobutanoate
Step 1 of 4: 2-isopropylmalate synthase (EC 2.3.3.13). Genes: leuA (C8D89_10683, A0A2U1FB87)
  3-methyl-2-oxobutanoate + acetyl-CoA + H2O = (2S)-2-isopropylmalate + CoA + H(+) [RHEA:21524]
Step 2 of 4: 3-isopropylmalate dehydratase (EC 4.2.1.33). Genes: leuD (C8D89_101443, A0A2U1FQW9), leuC (C8D89_101444, A0A2U1FR04)
  (2R,3S)-3-isopropylmalate = (2S)-2-isopropylmalate [RHEA:32287]
Step 3 of 4: 3-isopropylmalate dehydrogenase (EC 1.1.1.85). Genes: leuB (C8D89_101471, A0A2U1FR40)
  (2R,3S)-3-isopropylmalate + NAD(+) = 4-methyl-2-oxopentanoate + CO2 + NADH [RHEA:32271]
Step 4 of 4: branched-chain-amino-acid transaminase (EC 2.6.1.42). Genes: C8D89_107139 (A0A2U1F9V6)
  L-leucine + 2-oxoglutarate = 4-methyl-2-oxopentanoate + L-glutamate [RHEA:18321]
  L-valine + 2-oxoglutarate = 3-methyl-2-oxobutanoate + L-glutamate [RHEA:24813]
  L-isoleucine + 2-oxoglutarate = (S)-3-methyl-2-oxopentanoate + L-glutamate [RHEA:24801]

Pathway: L-leucine biosynthesis (amino-acid biosynthesis) in Actinomycetospora cinnamomea.
